N(7)-methylguanine-tRNA biosynthesis in Tepidimonas charontis

Class: tRNA modification. Proteins placed by automatic annotation (unreviewed entries).

Member: tRNA (guanine(46)-N(7))-methyltransferase (EC 2.1.1.33). Genes: trmB (Tchar_01629, A0A554XDG9)
  guanosine(46) in tRNA + S-adenosyl-L-methionine = N(7)-methylguanosine(46) in tRNA + S-adenosyl-L-homocysteine [RHEA:42708]
